Organism: Flagellimonas sediminis. Proteins placed by automatic annotation (unreviewed entries).

Sub-pathway: lipid IV(A) from (3R)-3-hydroxytetradecanoyl-[acyl-carrier-protein] and UDP-N-acetyl-alpha-D-glucosamine
Step 2 of 6: UDP-3-O-acyl-N-acetylglucosamine deacetylase (EC 3.5.1.108); 3-hydroxyacyl-[acyl-carrier-protein] dehydratase (EC 4.2.1.59). Genes: fabZ (GTK07_05905, A0A6I5KSB4)
  a UDP-3-O-[(3R)-3-hydroxyacyl]-N-acetyl-alpha-D-glucosamine + H2O = a UDP-3-O-[(3R)-3-hydroxyacyl]-alpha-D-glucosamine + acetate [RHEA:67816]
  a (3R)-hydroxyacyl-[ACP] = a (2E)-enoyl-[ACP] + H2O [RHEA:13097]
Step 6 of 6: tetraacyldisaccharide 4'-kinase (EC 2.7.1.130). Genes: lpxK (GTK07_14780, A0A6I5L4H5)
  a lipid A disaccharide + ATP = a lipid IVA + ADP + H(+) [RHEA:67840]

Pathway: lipid IV(A) biosynthesis (glycolipid biosynthesis) in Flagellimonas sediminis.
